Organism: Medicago truncatula
Source: MapMan bin assignment (PLAZA 5.0)

Biosynthesis (44):
Medtr7g017360, Medtr8g105270, Medtr8g023080, Medtr1g062740, Medtr8g091320, Medtr7g009060, Medtr1g105930, Medtr7g112680, Medtr8g088930, Medtr1g097110, Medtr0009s0120, Medtr3g116250, Medtr4g105690, Medtr5g459450, Medtr8g032240, Medtr3g087590, Medtr8g093570, Medtr8g066720, Medtr8g095170, Medtr5g005370, Medtr4g085090, Medtr1g022475, Medtr3g073100, Medtr4g124590, Medtr7g089950,
Medtr8g039100, Medtr7g117395, Medtr4g073020, Medtr1g032110, Medtr5g034120, Medtr3g112130, Medtr3g014650, Medtr3g097260, Medtr3g067725, Medtr5g009120, Medtr8g039530, Medtr6g011290, Medtr1g033440, Medtr3g005910, Medtr8g099565, Medtr8g066090, Medtr8g027610, Medtr3g091400, Medtr1g050740

Degradation (41):
Medtr4g032925, Medtr1g492590, Medtr5g082620, Medtr1g038810, Medtr7g100070, Medtr4g098850, Medtr4g032935, Medtr5g016550, Medtr6g072010, Medtr3g070720, Medtr5g082580, Medtr6g009260, Medtr6g092670, Medtr8g091360, Medtr3g069280, Medtr8g043480, Medtr7g095260, Medtr1g071680, Medtr4g094672, Medtr1g078100, Medtr3g070560, Medtr8g022740, Medtr7g068890, Medtr7g012250, Medtr4g124630,
Medtr1g092570, Medtr6g042240, Medtr5g023960, Medtr5g082590, Medtr5g071040, Medtr3g070710, Medtr1g021730, Medtr4g087530, Medtr5g006820, Medtr5g014090, Medtr0151s0030, Medtr1g097690, Medtr5g071010, Medtr2g026060, Medtr1g103330, Medtr1g107540

MapMan bin: Multi-process regulation > phosphatidylinositol and inositol phosphate system
Identifier: 27.5
Parent bin: Multi-process regulation
Child terms with annotated genes: Multi-process regulation > phosphatidylinositol and inositol phosphate system > biosynthesis (44); Multi-process regulation > phosphatidylinositol and inositol phosphate system > degradation (41)
